# Bostr.26833s0037 targets

Organism: Boechera stricta
Source: PlantRegMap
Method: promoter motif matches that lie in conserved elements or pass the FunTFBS conservation filter

Targets with a functional binding site (FunTFBS) (21):
Bostr.0697s0123, Bostr.10273s0252, Bostr.15774s0279, Bostr.15774s0280, Bostr.17016s0011, Bostr.2128s0094, Bostr.2128s0133, Bostr.22252s0106, Bostr.25219s0559, Bostr.25542s0013, Bostr.26675s0266, Bostr.27991s0206, Bostr.2983s0048, Bostr.30057s0063, Bostr.30275s0442, Bostr.3359s0074, Bostr.3359s0075, Bostr.6864s0056, Bostr.7128s0112, Bostr.7867s0237, Bostr.9638s0089

Targets with a motif in a conserved element (159):
Bostr.0556s0089 Bostr.0556s0090 Bostr.0556s0342 Bostr.0556s0386 Bostr.0556s0595 Bostr.0556s0778 Bostr.0568s0014 Bostr.0568s0059 Bostr.0568s0112 Bostr.0568s0166 Bostr.0568s0566 Bostr.0568s0567 Bostr.0697s0104 Bostr.10040s0019 Bostr.10089s0026 Bostr.10273s0055 Bostr.10273s0085 Bostr.1040s0023 Bostr.10689s0119 Bostr.10689s0120 Bostr.11793s0009 Bostr.12659s0206 Bostr.12659s0279 Bostr.12659s0345 Bostr.12722s0002
Bostr.13083s0024 Bostr.13083s0035 Bostr.13129s0035 Bostr.13129s0179 Bostr.13129s0351 Bostr.13158s0337 Bostr.13208s0045 Bostr.15774s0121 Bostr.15774s0167 Bostr.15774s0273 Bostr.18351s0259 Bostr.18351s0260 Bostr.18473s0007 Bostr.18473s0324 Bostr.19424s0032 Bostr.19424s0255 Bostr.19424s0639 Bostr.19424s0897 Bostr.19424s0900 Bostr.19424s0908 Bostr.19424s0954 Bostr.19424s0956 Bostr.19424s1109 Bostr.19424s1116 Bostr.19424s1141
Bostr.20055s0007 Bostr.20129s0044 Bostr.20129s0245 Bostr.20129s0249 Bostr.20505s0035 Bostr.2128s0106 Bostr.2199s0014 Bostr.22252s0044 Bostr.22252s0063 Bostr.22252s0067 Bostr.22252s0250 Bostr.22252s0265 Bostr.22495s0008 Bostr.23794s0027 Bostr.23794s0211 Bostr.23794s0370 Bostr.23794s0860 Bostr.24898s0001 Bostr.25219s0170 Bostr.25219s0176 Bostr.25219s0192 Bostr.25219s0220 Bostr.25463s0029 Bostr.25463s0072 Bostr.25463s0090
Bostr.25463s0156 Bostr.25542s0075 Bostr.2570s0181 Bostr.2570s0205 Bostr.2570s0265 Bostr.2570s0296 Bostr.2570s0314 Bostr.25993s0046 Bostr.25993s0088 Bostr.25993s0109 Bostr.25993s0238 Bostr.25993s0417 Bostr.25993s0438 Bostr.2618s0009 Bostr.26326s0040 Bostr.26527s0405 Bostr.26675s0123 Bostr.26675s0436 Bostr.26833s0335 Bostr.26833s0438 Bostr.26833s0598 Bostr.26833s0661 Bostr.26959s0042 Bostr.26959s0110 Bostr.27895s0116
Bostr.27991s0094 Bostr.27991s0130 Bostr.27991s0208 Bostr.27991s0211 Bostr.27991s0221 Bostr.28243s0002 Bostr.28625s0112 Bostr.2902s0138 Bostr.29044s0050 Bostr.29044s0071 Bostr.29223s0023 Bostr.29223s0039 Bostr.2983s0074 Bostr.2983s0075 Bostr.2983s0116 Bostr.2983s0144 Bostr.2983s0153 Bostr.30275s0067 Bostr.3148s0023 Bostr.3148s0024 Bostr.3279s0028 Bostr.3877s0024 Bostr.3877s0037 Bostr.4825s0020 Bostr.5022s0142
Bostr.6251s0038 Bostr.6251s0129 Bostr.6758s0025 Bostr.6758s0059 Bostr.6864s0114 Bostr.6864s0145 Bostr.7128s0028 Bostr.7128s0077 Bostr.7128s0078 Bostr.7128s0109 Bostr.7128s0245 Bostr.7128s0316 Bostr.7128s0507 Bostr.7200s0197 Bostr.7305s0064 Bostr.7305s0084 Bostr.7867s0079 Bostr.7867s0327 Bostr.7867s0366 Bostr.7867s0476 Bostr.7867s0477 Bostr.7867s0495 Bostr.7867s0625 Bostr.7867s0755 Bostr.7867s0782
Bostr.7867s1165 Bostr.7867s1185 Bostr.7867s1215 Bostr.7867s1282 Bostr.7867s1422 Bostr.7867s1613 Bostr.7903s0007 Bostr.7903s0109 Bostr.8169s0051
